MapMan bin: Amino acid metabolism > amino acid degradation > cysteine > cysteine desulfhydrase
Species: Solanum lycopersicum
Database: MapMan bin assignment (MapMan store resource 539)
Identifier: 4.6.6.3
Parent bin: Amino acid metabolism > amino acid degradation > cysteine

Genes assigned to this bin (2):
- Solyc01g068160
- Solyc05g007590
